Organism: Flavobacterium noncentrifugens. Proteins placed by automatic annotation (unreviewed entries).

Sub-pathway: phenylpyruvate from prephenate
Step 1 of 1: prephenate dehydratase (EC 4.2.1.51). Genes: SAMN04487935_3159 (A0A1G9B206)
  prephenate + H(+) = 3-phenylpyruvate + CO2 + H2O [RHEA:21648]

Pathway: L-phenylalanine biosynthesis (amino-acid biosynthesis) in Flavobacterium noncentrifugens.
